Pentose phosphate pathway in Legionella worsleiensis ATCC 49508
Subsystem of EMBL GEMs Legionella worsleiensis ATCC 49508, a genome-scale metabolic model of Legionella worsleiensis ATCC 49508. It holds 9 reactions and 9 genes.
The model file names no subsystems; reactions are grouped by the subsystem or pathway that their identifiers have in BiGG, VMH, KEGG or MetaCyc, so a group may be only a fragment of its pathway.

1. Glucose 6-phosphate dehydrogenase, EC 1.1.1.49
   D-Glucose 6-phosphate + NADP+ ⇌ 6-phospho-D-glucono-1,5-lactone + H+ + NADPH  (cytosol)
   Genes: WP_058492312.1

2. 6-phosphogluconolactonase, EC 3.1.1.31
   6-phospho-D-glucono-1,5-lactone + H2O → 6-Phospho-D-gluconate + H+  (cytosol)
   Genes: WP_058492313.1

3. 6-phosphogluconate dehydratase, EC 4.2.1.12
   6-Phospho-D-gluconate → 2-Dehydro-3-deoxy-D-gluconate 6-phosphate + H2O  (cytosol)
   Genes: WP_058492314.1

4. 2-dehydro-3-deoxy-phosphogluconate aldolase, EC 4.1.2.55
   2-Dehydro-3-deoxy-D-gluconate 6-phosphate → Glyceraldehyde 3-phosphate + Pyruvate  (cytosol)
   Genes: WP_058492316.1 or WP_058493523.1

5. Transketolase, EC 2.2.1.1
   Alpha-D-Ribose 5-phosphate + D-Xylulose 5-phosphate ⇌ Glyceraldehyde 3-phosphate + Sedoheptulose 7-phosphate  (cytosol)
   Genes: WP_058492391.1

6. Transketolase, EC 2.2.1.1
   D-Erythrose 4-phosphate + D-Xylulose 5-phosphate ⇌ D-Fructose 6-phosphate + Glyceraldehyde 3-phosphate  (cytosol)
   Genes: WP_058492391.1

7. Glucose 6 phosphate isomerase, EC 5.3.1.9
   D-Glucose 6-phosphate ⇌ Beta D glucose 6 phosphate  (cytosol)
   Genes: WP_058494358.1

8. Ribose-5-phosphate isomerase, EC 5.3.1.6
   Alpha-D-Ribose 5-phosphate ⇌ D-Ribulose 5-phosphate  (cytosol)
   Genes: WP_058492430.1

9. Ribulose 5-phosphate 3-epimerase, EC 5.1.3.1
   D-Ribulose 5-phosphate ⇌ D-Xylulose 5-phosphate  (cytosol)
   Genes: WP_058492836.1

Genes: WP_058492316.1, WP_058493523.1, WP_058492314.1, WP_058492312.1, WP_058494358.1, WP_058492313.1, WP_058492836.1, WP_058492430.1, WP_058492391.1